Pathway: Pyruvate metabolism - Stenotrophomonas forensis
KEGG pathway sfoe00620
Organism: Stenotrophomonas forensis (Prokaryotes > Bacteria > other Gammaproteobacteria > Stenotrophomonas)
The steps and any description are KEGG's general ones. This genome's genes are matched to them by orthology.
Only part of this genome's gene assignments is listed here.
Class: Metabolism > Carbohydrate metabolism

## Reactions
- Pyruvate + Thiamin diphosphate => 2-(alpha-Hydroxyethyl)thiamine diphosphate. Pyruvate + Thiamin diphosphate <=> 2-(alpha-Hydroxyethyl)thiamine diphosphate + CO2 (R00014, EC 1.2.4.1). Catalysed by pyruvate dehydrogenase E1 component: aceE (K5L94_01905), aceE (K5L94_09035).
- 2-(alpha-Hydroxyethyl)thiamine diphosphate + Enzyme N6-(lipoyl)lysine <=> [Dihydrolipoyllysine-residue acetyltransferase] S-acetyldihydrolipoyllysine + Thiamin diphosphate (R03270, EC 1.2.4.1). Catalysed by pyruvate dehydrogenase E1 component: aceE.
- [Dihydrolipoyllysine-residue acetyltransferase] S-acetyldihydrolipoyllysine <=> Acetyl-CoA + Enzyme N6-(dihydrolipoyl)lysine. Acetyl-CoA + Enzyme N6-(dihydrolipoyl)lysine <=> CoA + [Dihydrolipoyllysine-residue acetyltransferase] S-acetyldihydrolipoyllysine (R02569, EC 2.3.1.12). Catalysed by pyruvate dehydrogenase E2 component (dihydrolipoyllysine-residue acetyltransferase): aceF (K5L94_19395).
- Phosphoenolpyruvate => Oxaloacetate. Orthophosphate + Oxaloacetate <=> H2O + Phosphoenolpyruvate + CO2 (R00345, EC 4.1.1.31). Catalysed by phosphoenolpyruvate carboxylase: ppc (K5L94_03315).
- Phosphoenolpyruvate => Pyruvate. ATP + Pyruvate <=> ADP + Phosphoenolpyruvate (R00200, EC 2.7.1.40). Catalysed by pyruvate kinase: pyk (K5L94_17810).
- Acetate <=> Acetyl adenylate. ATP + Acetate <=> Diphosphate + Acetyl adenylate (R00316, EC 6.2.1.1). Catalysed by acetyl-CoA synthetase: acs (K5L94_21605).
- Acetyl adenylate <=> Acetyl-CoA. Acetyl adenylate + CoA <=> AMP + Acetyl-CoA (R00236, EC 6.2.1.1). Catalysed by acetyl-CoA synthetase: acs.
- Acetyl-CoA => (S)-Malate. (S)-Malate + CoA <=> Acetyl-CoA + H2O + Glyoxylate (R00472, EC 2.3.3.9). Catalysed by malate synthase: aceB (K5L94_00955).
- Acetate <=> Acetyl-CoA. Succinyl-CoA + Acetate <=> Acetyl-CoA + Succinate (R10343, EC 2.8.3.18). Catalysed by succinyl-CoA:acetate CoA-transferase: K5L94_01840.
- Acetyl-CoA => Malonyl-CoA. ATP + Acetyl-CoA + HCO3- <=> ADP + Orthophosphate + Malonyl-CoA (R00742, EC 6.4.1.2). Catalysed by acetyl-CoA carboxylase, biotin carboxylase subunit: accC (K5L94_20010); acetyl-CoA carboxylase carboxyl transferase subunit alpha: K5L94_06980; acetyl-CoA carboxylase carboxyl transferase subunit beta: accD (K5L94_15895); acetyl-CoA carboxylase biotin carboxyl carrier protein: accB (K5L94_20005).
- Pyruvate <=> (R)-Lactate. (R)-Lactate + Quinone <=> Pyruvate + Hydroquinone (R11591, EC 1.1.5.12). Catalysed by D-lactate dehydrogenase (quinone): dld (K5L94_13600).
- (R)-Lactate <=> Pyruvate. (R)-Lactate + NAD+ <=> Pyruvate + NADH + H+ (R00704, EC 1.1.1.28). Catalysed by D-lactate dehydrogenase (quinone): dld.
- Phosphoenolpyruvate => Pyruvate. Nucleoside triphosphate + Pyruvate <=> NDP + Phosphoenolpyruvate (R02320, EC 2.7.1.40). Catalysed by pyruvate kinase: pyk.
- (S)-Malate <=> Oxaloacetate. (S)-Malate + FAD <=> Oxaloacetate + FADH2 (R01257, EC 1.1.5.4). Catalysed by malate dehydrogenase (quinone): mqo (K5L94_05645).
- (S)-Lactate => Pyruvate. (S)-Lactate + 2 Ferricytochrome c <=> Pyruvate + 2 Ferrocytochrome c + 2 H+ (R00196, EC 1.1.2.3). Catalysed by L-lactate dehydrogenase (cytochrome): lldD (K5L94_13605).
- Ethanol <=> Acetaldehyde. Ethanol + NAD+ <=> Acetaldehyde + NADH + H+ (R00754, EC 1.1.1.1). Catalysed by alcohol dehydrogenase, propanol-preferring: adhP (K5L94_00125).
- (R)-S-Lactoylglutathione => (R)-Lactate. (R)-S-Lactoylglutathione + H2O <=> Glutathione + (R)-Lactate (R01736, EC 3.1.2.6). Catalysed by hydroxyacylglutathione hydrolase: gloB (K5L94_04395).
- Methylglyoxal => (R)-Lactate. (R)-Lactate <=> Methylglyoxal + H2O (R09796, EC 4.2.1.130). Catalysed by D-lactate dehydratase / protein deglycase: hchA (K5L94_09520).
- (R)-S-Lactoylglutathione <=> Methylglyoxal. (R)-S-Lactoylglutathione <=> Glutathione + Methylglyoxal (R02530, EC 4.4.1.5). Catalysed by lactoylglutathione lyase: gloA (K5L94_19265).

## Other genes on the map
- K5L94_15970: D-glycerate dehydrogenase [K00090; EC 1.1.1.79, 1.1.1.81, 1.1.1.215]
